One subsystem of EMBL GEMs Trichococcus collinsii, a genome-scale metabolic model of Trichococcus collinsii: 20 reactions and 17 genes.
The model file names no subsystems; reactions are grouped by the subsystem or pathway that their identifiers have in BiGG, VMH, KEGG or MetaCyc, so a group may be only a fragment of its pathway.

1. 4-aminobutyrate transaminase, EC 2.6.1.19
   4-Aminobutanoate + 2-Oxoglutarate → L-Glutamate + Succinic semialdehyde  (cytosol)
   Genes: WP_086985810.1 or WP_086987402.1

2. N-acetylglutamate synthase, EC 2.3.1.1
   Acetyl-CoA + L-Glutamate → N-Acetyl-L-glutamate + CoA + H+  (cytosol)
   Genes: WP_086986363.1

3. Acetylglutamate kinase, EC 2.7.2.8
   N-Acetyl-L-glutamate + ATP → N-Acetyl-L-glutamyl 5-phosphate + ADP  (cytosol)
   Genes: WP_086986931.1

4. N-acetyl-g-glutamyl-phosphate reductase, EC 1.2.1.38
   N-Acetyl-L-glutamate 5-semialdehyde + NADP+ + Phosphate ⇌ N-Acetyl-L-glutamyl 5-phosphate + H+ + NADPH  (cytosol)
   Genes: WP_086986362.1

5. Acetylornithine transaminase, EC 2.6.1.11
   N2-Acetyl-L-ornithine + 2-Oxoglutarate ⇌ N-Acetyl-L-glutamate 5-semialdehyde + L-Glutamate  (cytosol)
   Genes: WP_086985810.1 or WP_086986364.1

6. Glutamate 5-kinase, EC 2.7.2.11
   ATP + L-Glutamate → ADP + L-Glutamate 5-phosphate  (cytosol)
   Genes: WP_086986583.1

7. Glutamate-5-semialdehyde dehydrogenase, EC 1.2.1.41
   L-Glutamate 5-phosphate + H+ + NADPH → L-Glutamate 5-semialdehyde + NADP+ + Phosphate  (cytosol)
   Genes: WP_086986582.1

8. L-glutamate 5-semialdehyde dehydratase (spontaneous)
   L-Glutamate 5-semialdehyde → 1-Pyrroline-5-carboxylate + H+ + H2O  (cytosol)
   Genes: none (spontaneous)

9. Pyrroline-5-carboxylate reductase, EC 1.5.1.2
   1-Pyrroline-5-carboxylate + 2 H+ + NADPH → NADP+ + L-Proline  (cytosol)
   Genes: WP_086985970.1

10. Pyrroline-5-carboxylate reductase(nadh), EC 1.5.99.8
   1-Pyrroline-5-carboxylate + 2 H+ + NADH → NAD+ + L-Proline  (cytosol)
   Genes: WP_086985970.1

11. Carbamoyl-phosphate synthase (glutamine-hydrolysing), EC 6.3.5.5
   2 ATP + L-Glutamine + H2O + Bicarbonate → 2 ADP + Carbamoyl phosphate + L-Glutamate + 2 H+ + Phosphate  (cytosol)
   Genes: WP_086986585.1 and WP_086987640.1

12. Ornithine carbamoyltransferase, EC 2.1.3.3
   Carbamoyl phosphate + Ornithine ⇌ L-Citrulline + H+ + Phosphate  (cytosol)
   Genes: WP_086986361.1

13. Argininosuccinate synthase, EC 6.3.4.5
   L-Aspartate + ATP + L-Citrulline → AMP + N(omega)-(L-Arginino)succinate + H+ + Diphosphate  (cytosol)
   Genes: WP_086985542.1 or WP_086987266.1

14. Argininosuccinate lyase, EC 4.3.2.1
   N(omega)-(L-Arginino)succinate ⇌ L-Arginine + Fumarate  (cytosol)
   Genes: WP_086987266.1

15. Arginine decarboxylase, EC 4.1.1.19
   L-Arginine + H+ → Agmatine + CO2  (cytosol)
   Genes: WP_086987688.1

16. Agmatinase, EC 3.5.3.11
   Agmatine + H2O → Putrescine + Urea  (cytosol)
   Genes: WP_086987689.1

17. Putrescine Transaminase, EC 2.6.1.82
   2-Oxoglutarate + Putrescine → 4-Aminobutanal + L-Glutamate  (cytosol)
   Genes: WP_086987402.1

18. Ornithine cyclodeaminase, EC 4.3.1.12
   Ornithine → Ammonium + L-Proline  (cytosol)
   Genes: WP_086986477.1

19. Ornithine Decarboxylase, EC 4.1.1.17
   H+ + Ornithine → CO2 + Putrescine  (cytosol)
   Genes: WP_086987688.1

20. Ornithine transaminase, EC 2.6.1.13
   2-Oxoglutarate + Ornithine → L-Glutamate + L-Glutamate 5-semialdehyde  (cytosol)
   Genes: WP_086985810.1

Subsystem: Arginine and proline metabolism